1891186.3 (emmamglass/ProbioticsAndWomensHealth): Fructose and mannose metabolism
Organism: Vibrio aphrogenes
17 reactions and 25 genes.
The model file names no subsystems; reactions are grouped by the subsystem or pathway that their identifiers have in BiGG, VMH, KEGG or MetaCyc, so a group may be only a fragment of its pathway.
The model names genes by KEGG entries, such as dat:HRM2_08670. These are probably homologs, not this organism's own genes.

1. Protein-N(pai)-phosphohistidine:sugar N(pai)-phosphotransferase (rxn06224_c), EC 2.7.1.69
   D-Mannitol + Protein N-pros-phosphohistidine <=> Protein histidine + 1-O-phosphonato-D-mannitol  (cytosol)
   Genes: dat:HRM2_08670 or nfe:HUT17_03450 or vpb:VPBB_0377

2. Protein-N(pai)-phosphohistidine:sugar N(pai)-phosphotransferase (rxn15351_c), EC 2.7.1.69
   beta-D-Mannose + Protein N-pros-phosphohistidine <=> D-mannose-6-phosphate + Protein histidine  (cytosol)
   Genes: lzh:D1B17_12095 or lpq:AF91_15385

3. D-mannose-6-phosphate aldose-ketose-isomerase (rxn32684_c), EC 5.3.1.8
   D-mannose-6-phosphate <=> 6-O-phosphonato-beta-D-fructofuranose  (cytosol)
   Genes: obg:Verru16b_01265 or pgb:H744_1c0175

4. D-Mannitol-1-Phosphate:Nad+ 5-Oxidoreductase (rxn15354_c), EC 1.1.1.140
   D-mannitol-1-phosphate + NAD <=> NADH + H+ + 6-O-phosphonato-beta-D-fructofuranose  (cytosol)
   Genes: vex:VEA_001633

5. Protein-N(pai)-phosphohistidine:sugar N(pai)-phosphotransferase (rxn06348_c), EC 2.7.1.69
   D-Fructose + Protein N-pros-phosphohistidine <=> D-fructose-1-phosphate + Protein histidine  (cytosol)
   Genes: vfi:VF_A0940 or eha:Ethha_0569 or ppr:PBPRA2715 or ppr:PBPRA2719 or ppol:X809_00855

6. Fructose-1-Phosphate Kinase (rxn30019_c), EC 2.7.1.56
   D-fructose-1-phosphate + ATP <=> ADP + H+ + D-fructose-1,6-bisphosphate  (cytosol)
   Genes: vfm:VFMJ11_A1059

7. D-Fructose 1-phosphate D-glyceraldehyde-3-phosphate-lyase (rxn38459_c), EC 4.1.2.13
   D-fructose-1-phosphate <=> Glycerone-phosphate + D-Glyceraldehyde  (cytosol)
   Genes: vfu:vfu_A03035

8. L-Fuculose-1-Phosphate Lactaldehyde-Lyase (rxn31851_c), EC 4.1.2.17
   L-Fuculose1-phosphate <=> L-Lactaldehyde + Glycerone-phosphate  (cytosol)
   Genes: vvy:VV2176

9. ATP:D-glyceraldehyde 3-phosphotransferase (rxn00780_c), EC 2.7.1.28
   ATP + D-Glyceraldehyde <=> ADP + H+ + Glyceraldehyde3-phosphate  (cytosol)
   Genes: ctu:CTU_05070

10. alpha-D-Glucose aldose-ketose-isomerase (rxn32387_c), EC 5.3.1.5
   ALPHA-D-GLUCOSE <=> D-Fructose  (cytosol)
   Genes: ppr:PBPRA0457

11. beta-D-Fructan fructohydrolase (rxn15088_c), EC 3.2.1.80
   Levan + H2O <=> D-Fructose  (cytosol)
   Genes: marf:CJ739_2575

12. D-Mannitol:NAD+ 2-oxidoreductase (rxn00629_c), EC 1.1.1.11, 1.1.1.124, 1.1.1.138
   NAD + D-Mannitol <=> NADH + H+ + D-Fructose  (cytosol)
   Genes: psts:E05_23030

13. D-Allose-6-Phosphate Aldose-Ketose-Isomerase (rxn08113_c), EC 5.3.1.-
   D-Allose 6-phosphate <=> Allulose 6-phosphate  (cytosol)
   Genes: dfg:B0537_15720

14. L-Fucose Aldose-Ketose-Isomerase (rxn02263_c), EC 5.3.1.25, 5.3.1.3
   L-Fucose <=> L-Fuculose  (cytosol)
   Genes: vvm:VVMO6_01069

15. ATP:L-fuculose 1-phosphotransferase (rxn02319_c), EC 2.7.1.51
   ATP + L-Fuculose <=> ADP + H+ + L-Fuculose1-phosphate  (cytosol)
   Genes: vta:A1785

16. alpha-D-mannosyl-3-phosphoglycerate phosphohydrolase (rxn04037_c), EC 3.1.3.70
   2-(alpha-D-Mannosyl)-3-phosphoglycerate + H2O => alpha-Mannosylglycerate + Phosphate  (cytosol)
   Genes: pmes:FX988_00410

17. Mannose-1-Phosphate Guanylyltransferase (rxn33633_c), EC 2.7.7.13
   D-Mannose1-phosphate + GTP => PPi + GDP-mannose  (cytosol)
   Genes: ful:C4N20_04100

Genes: dat:HRM2_08670, nfe:HUT17_03450, vpb:VPBB_0377, ppr:PBPRA0457, vfm:VFMJ11_A1059, dfg:B0537_15720, vex:VEA_001633, vvy:VV2176, vvm:VVMO6_01069, obg:Verru16b_01265, pgb:H744_1c0175, vfu:vfu_A03035, lzh:D1B17_12095, lpq:AF91_15385, marf:CJ739_2575, pmes:FX988_00410, vfi:VF_A0940, eha:Ethha_0569, ppr:PBPRA2715, ppr:PBPRA2719, ppol:X809_00855, ctu:CTU_05070, psts:E05_23030, ful:C4N20_04100, vta:A1785